Organism: Chiayiivirga flava. Proteins placed by automatic annotation (unreviewed entries).

Sub-pathway: sulfite from sulfate
Step 1 of 3: sulfate adenylyltransferase (EC 2.7.7.4). Genes: cysD (HNQ52_002711, A0A7W8DAI3)
  sulfate + ATP + H(+) = adenosine 5'-phosphosulfate + diphosphate [RHEA:18133]
Step 1 of 3: sulfate adenylyltransferase (EC 2.7.7.4); adenylyl-sulfate kinase (EC 2.7.1.25). Genes: cysC (HNQ52_002712, A0A7W8D755)
  sulfate + ATP + H(+) = adenosine 5'-phosphosulfate + diphosphate [RHEA:18133]
  adenosine 5'-phosphosulfate + ATP = 3'-phosphoadenylyl sulfate + ADP + H(+) [RHEA:24152]
Step 3 of 3: phosphoadenylyl-sulfate reductase (thioredoxin) (EC 1.8.4.8). Genes: cysH (HNQ52_002458, A0A7W8DA21)
  [thioredoxin]-disulfide + sulfite + adenosine 3',5'-bisphosphate + 2 H(+) = [thioredoxin]-dithiol + 3'-phosphoadenylyl sulfate [RHEA:11724]

Sub-pathway: hydrogen sulfide from sulfite (NADPH route)
Step 1 of 1: assimilatory sulfite reductase (NADPH) (EC 1.8.1.2). Genes: cysI (HNQ52_002459, A0A7W8D6N5)
  hydrogen sulfide + 3 NADP(+) + 3 H2O = sulfite + 3 NADPH + 4 H(+) [RHEA:13801]

Pathway: hydrogen sulfide biosynthesis (sulfur metabolism) in Chiayiivirga flava.
